Pathway: Fatty acid degradation - Penicillium oxalicum
KEGG pathway pou00071
Organism: Penicillium oxalicum (Eukaryotes > Fungi > Ascomycetes > Eurotiomycetes)
Genes are placed on KEGG's reference pathway by orthology. The organism may not use every step.
Only part of this genome's gene assignments is listed here.
Class: Metabolism > Lipid metabolism

beta-Oxidation (module M00087, partly present)
Step 1: Palmitoyl-CoA => trans-Hexadec-2-enoyl-CoA. Palmitoyl-CoA + FAD <=> trans-Hexadec-2-enoyl-CoA + FADH2 (R01279, EC 1.3.3.6, 1.3.8.7). Catalysed by acyl-CoA oxidase: POX_b02841, POX_e06199; acyl-CoA dehydrogenase: POX_a00647, POX_c04741.
Step 2: trans-Hexadec-2-enoyl-CoA <=> (S)-3-Hydroxyhexadecanoyl-CoA. (S)-3-Hydroxyhexadecanoyl-CoA <=> trans-Hexadec-2-enoyl-CoA + H2O (R04738, EC 4.2.1.17). Catalysed by enoyl-CoA hydratase: POX_f08037.
Step 3: (S)-3-Hydroxyhexadecanoyl-CoA <=> 3-Oxopalmitoyl-CoA. Reaction R04737.
Step 4: 3-Oxopalmitoyl-CoA <=> Tetradecanoyl-CoA + Acetyl-CoA. Tetradecanoyl-CoA + Acetyl-CoA <=> CoA + 3-Oxopalmitoyl-CoA (R03991, EC 2.3.1.16). Catalysed by acetyl-CoA acyltransferase 1: POX_a01565, POX_c04305.
Step 5: Tetradecanoyl-CoA => trans-Tetradec-2-enoyl-CoA. Tetradecanoyl-CoA + FAD <=> trans-Tetradec-2-enoyl-CoA + FADH2 (R03990, EC 1.3.3.6, 1.3.8.7). Catalysed by acyl-CoA oxidase: POX_b02841, POX_e06199; acyl-CoA dehydrogenase: POX_a00647, POX_c04741.
Step 6: trans-Tetradec-2-enoyl-CoA <=> (S)-3-Hydroxytetradecanoyl-CoA. (S)-3-Hydroxytetradecanoyl-CoA <=> trans-Tetradec-2-enoyl-CoA + H2O (R04740, EC 4.2.1.17). Catalysed by enoyl-CoA hydratase: POX_f08037.
Step 7: (S)-3-Hydroxytetradecanoyl-CoA <=> 3-Oxotetradecanoyl-CoA. Reaction R04739.
Step 8: 3-Oxotetradecanoyl-CoA <=> Lauroyl-CoA + Acetyl-CoA. Lauroyl-CoA + Acetyl-CoA <=> CoA + 3-Oxotetradecanoyl-CoA (R03858, EC 2.3.1.16). Catalysed by acetyl-CoA acyltransferase 1: POX_a01565, POX_c04305.
Step 9: Lauroyl-CoA => 2-trans-Dodecenoyl-CoA. Lauroyl-CoA + FAD <=> 2-trans-Dodecenoyl-CoA + FADH2 (R03857, EC 1.3.3.6, 1.3.8.7). Catalysed by acyl-CoA oxidase: POX_b02841, POX_e06199; acyl-CoA dehydrogenase: POX_a00647, POX_c04741.
Step 10: 2-trans-Dodecenoyl-CoA <=> (S)-3-Hydroxydodecanoyl-CoA. (S)-3-Hydroxydodecanoyl-CoA <=> 2-trans-Dodecenoyl-CoA + H2O (R04170, EC 4.2.1.17). Catalysed by enoyl-CoA hydratase: POX_f08037.
Step 11: (S)-3-Hydroxydodecanoyl-CoA <=> 3-Oxododecanoyl-CoA. Reaction R04741.
Step 12: 3-Oxododecanoyl-CoA <=> Decanoyl-CoA + Acetyl-CoA. Decanoyl-CoA + Acetyl-CoA <=> CoA + 3-Oxododecanoyl-CoA (R04742, EC 2.3.1.16). Catalysed by acetyl-CoA acyltransferase 1: POX_a01565, POX_c04305.
Step 13: Decanoyl-CoA => trans-Dec-2-enoyl-CoA. Decanoyl-CoA + FAD <=> trans-Dec-2-enoyl-CoA + FADH2 (R04754, EC 1.3.3.6, 1.3.8.7). Catalysed by acyl-CoA oxidase: POX_b02841, POX_e06199; acyl-CoA dehydrogenase: POX_a00647, POX_c04741.
Step 14: trans-Dec-2-enoyl-CoA <=> (S)-Hydroxydecanoyl-CoA. (S)-Hydroxydecanoyl-CoA <=> trans-Dec-2-enoyl-CoA + H2O (R04744, EC 4.2.1.17). Catalysed by enoyl-CoA hydratase: POX_f08037.
Step 15: (S)-Hydroxydecanoyl-CoA <=> 3-Oxodecanoyl-CoA. Reaction R04743.
Step 16: 3-Oxodecanoyl-CoA <=> Octanoyl-CoA + Acetyl-CoA. Octanoyl-CoA + Acetyl-CoA <=> CoA + 3-Oxodecanoyl-CoA (R03778, EC 2.3.1.16). Catalysed by acetyl-CoA acyltransferase 1: POX_a01565, POX_c04305.
Step 17: Octanoyl-CoA => trans-Oct-2-enoyl-CoA. Octanoyl-CoA + FAD <=> trans-Oct-2-enoyl-CoA + FADH2 (R03777, EC 1.3.3.6, 1.3.8.7). Catalysed by acyl-CoA oxidase: POX_b02841, POX_e06199; acyl-CoA dehydrogenase: POX_a00647, POX_c04741.
Step 18: trans-Oct-2-enoyl-CoA <=> (S)-3-Hydroxyoctanoyl-CoA. (S)-3-Hydroxyoctanoyl-CoA <=> trans-Oct-2-enoyl-CoA + H2O (R04746, EC 4.2.1.17). Catalysed by enoyl-CoA hydratase: POX_f08037.
Step 19: (S)-3-Hydroxyoctanoyl-CoA <=> 3-Oxooctanoyl-CoA. Reaction R04745.
Step 20: 3-Oxooctanoyl-CoA <=> Hexanoyl-CoA + Acetyl-CoA. Hexanoyl-CoA + Acetyl-CoA <=> CoA + 3-Oxooctanoyl-CoA (R04747, EC 2.3.1.16). Catalysed by acetyl-CoA acyltransferase 1: POX_a01565, POX_c04305.
Step 21: Hexanoyl-CoA => trans-Hex-2-enoyl-CoA. Hexanoyl-CoA + FAD <=> trans-Hex-2-enoyl-CoA + FADH2 (R04751, EC 1.3.3.6, 1.3.8.5, 1.3.8.7). Catalysed by acyl-CoA oxidase: POX_b02841, POX_e06199; acyl-CoA dehydrogenase: POX_a00647, POX_c04741; short-chain 2-methylacyl-CoA dehydrogenase: POX_c03979.
Step 22: trans-Hex-2-enoyl-CoA <=> (S)-Hydroxyhexanoyl-CoA. (S)-Hydroxyhexanoyl-CoA <=> trans-Hex-2-enoyl-CoA + H2O (R04749, EC 4.2.1.17). Catalysed by enoyl-CoA hydratase: POX_f08037.
Step 23: (S)-Hydroxyhexanoyl-CoA <=> 3-Oxohexanoyl-CoA. Reaction R04748.
Step 24: 3-Oxohexanoyl-CoA <=> Butanoyl-CoA + Acetyl-CoA. Acetyl-CoA + Butanoyl-CoA <=> CoA + 3-Oxohexanoyl-CoA (R01177, EC 2.3.1.16, 2.3.1.9). Catalysed by acetyl-CoA C-acetyltransferase: POX_a01906, POX_c04416; acetyl-CoA acyltransferase 1: POX_a01565, POX_c04305.
Step 25: Butanoyl-CoA => Crotonoyl-CoA. Butanoyl-CoA + FAD <=> FADH2 + Crotonoyl-CoA (R01175, EC 1.3.3.6, 1.3.8.7). Catalysed by acyl-CoA oxidase: POX_b02841, POX_e06199; acyl-CoA dehydrogenase: POX_a00647, POX_c04741; short-chain 2-methylacyl-CoA dehydrogenase: POX_c03979.
Step 26: Crotonoyl-CoA <=> (S)-3-Hydroxybutanoyl-CoA. (S)-3-Hydroxybutanoyl-CoA <=> Crotonoyl-CoA + H2O (R03026, EC 4.2.1.17). Catalysed by enoyl-CoA hydratase: POX_f08037.
Step 27: (S)-3-Hydroxybutanoyl-CoA <=> Acetoacetyl-CoA. Reaction R01975.
Step 28: Acetoacetyl-CoA <=> Acetyl-CoA. 2 Acetyl-CoA <=> CoA + Acetoacetyl-CoA (R00238, EC 2.3.1.16, 2.3.1.9). Catalysed by acetyl-CoA C-acetyltransferase: POX_a01906, POX_c04416; acetyl-CoA acyltransferase 1: POX_a01565, POX_c04305.

Further reactions
- Hexadecanoic acid <=> Palmitoyl-CoA. ATP + Hexadecanoic acid + CoA <=> AMP + Palmitoyl-CoA + Diphosphate (R01280, EC 6.2.1.3). Catalysed by long-chain-fatty-acid---CoA ligase: POX_a00847, POX_f07888.
- Glutaryl-CoA => Crotonoyl-CoA. Glutaryl-CoA + FAD <=> FADH2 + Crotonoyl-CoA + CO2 (R02487, EC 1.3.8.6). Catalysed by glutaryl-CoA dehydrogenase: POX_g09065.
- cis,cis-3,6-Dodecadienoyl-CoA <=> trans,cis-Lauro-2,6-dienoyl-CoA (R04756, EC 5.3.3.8). Catalysed by Delta3-Delta2-enoyl-CoA isomerase: POX_f07691.
- Primary alcohol <=> Aldehyde. Primary alcohol + NAD+ <=> Aldehyde + NADH + H+ (R00623, EC 1.1.1.1). Catalysed by S-(hydroxymethyl)glutathione dehydrogenase / alcohol dehydrogenase: POX_e07090; alcohol dehydrogenase, propanol-preferring: POX_a00692, POX_b01971, POX_c04274.
- Aldehyde <=> Fatty acid. Aldehyde + NAD+ + H2O <=> Fatty acid + NADH + H+ (R00631, EC 1.2.1.3). Catalysed by aldehyde dehydrogenase (NAD+): POX_b02399, POX_d04855, POX_f08029, POX_g08854.
- Fatty acid => alpha-Hydroxy fatty acid. [Reduced NADPH---hemoprotein reductase] + Fatty acid + Oxygen <=> alpha-Hydroxy fatty acid + [Oxidized NADPH---hemoprotein reductase] + H2O (R04121, EC 1.14.14.1). Catalysed by cytochrome P450 / NADPH-cytochrome P450 reductase: POX_g08952.

Modules complete in this genome
- beta-Oxidation, acyl-CoA synthesis (M00086)
